CDP-diacylglycerol biosynthesis in Dickeya fangzhongdai

Class: Phospholipid metabolism. Proteins placed by automatic annotation (unreviewed entries).

Sub-pathway: CDP-diacylglycerol from sn-glycerol 3-phosphate
Step 1 of 3: glycerol-3-phosphate 1-O-acyltransferase (EC 2.3.1.15). Genes: plsB (CVE23_03280, A0A2K8QHU6)
  sn-glycerol 3-phosphate + an acyl-CoA = a 1-acyl-sn-glycero-3-phosphate + CoA [RHEA:15325]
Step 2 of 3: 1-acylglycerol-3-phosphate O-acyltransferase (EC 2.3.1.51). Genes: CVE23_01830 (A0A2K8QH25)
  a 1-acyl-sn-glycero-3-phosphate + an acyl-CoA = a 1,2-diacyl-sn-glycero-3-phosphate + CoA [RHEA:19709]
Step 3 of 3: phosphatidate cytidylyltransferase (EC 2.7.7.41). Genes: CVE23_05410 (A0A2K8QL49)
  a 1,2-diacyl-sn-glycero-3-phosphate + CTP + H(+) = a CDP-1,2-diacyl-sn-glycerol + diphosphate [RHEA:16229]
